Pyridoxal 5'-phosphate salvage in Moelleriella libera RCEF 2490

Class: Cofactor metabolism. Proteins placed by automatic annotation (unreviewed entries).

Other members. Genes: AAL_01688 (A0A162K2W5)
